MapMan bin: Chromatin organisation > DNA methylation > RNA-directed DNA methylation (RdDM) pathway > RNA polymerase-V auxiliary factor (KTF1/SPT5L)
Species: Brassica napus
Database: MapMan bin assignment (PLAZA 5.0)
Identifier: 12.5.1.5
Parent bin: Chromatin organisation > DNA methylation > RNA-directed DNA methylation (RdDM) pathway

Genes assigned to this bin (2):
- C09p72590
- A10p31880
